MapMan bin: DNA damage response > DNA damage sensing and signalling > DNA damage checkpoint activation > 9-1-1 DNA damage sensor complex > component RAD1-LIKE
Species: Actinidia chinensis
Database: MapMan bin assignment (PLAZA 5.0)
Identifier: 14.1.3.2.2
Parent bin: DNA damage response > DNA damage sensing and signalling > DNA damage checkpoint activation > 9-1-1 DNA damage sensor complex

Genes assigned to this bin (3):
- Actinidia03355
- Actinidia25984
- Actinidia25985
